Betaine biosynthesis via choline pathway in Gossypium darwinii

Class: Amine and polyamine biosynthesis. Proteins placed by automatic annotation (unreviewed entries).

Sub-pathway: betaine aldehyde from choline (monooxygenase route)
Step 1 of 1: choline monooxygenase (EC 1.14.15.7). Genes: ES288_D04G008200v1 (A0A5D2CVN0), ES288_A05G457700v1 (A0A5D2GS28), ES288_A01G097500v1 (A0A5D2HJK8)
  choline + 2 reduced [2Fe-2S]-[ferredoxin] + O2 + 2 H(+) = betaine aldehyde hydrate + 2 oxidized [2Fe-2S]-[ferredoxin] + H2O [RHEA:17769]
